Fatty acid biosynthesis in Psychrosphaera haliotis

Class: Lipid metabolism. Proteins placed by automatic annotation (unreviewed entries).

Member: enoyl-[acyl-carrier-protein] reductase (NADH) (EC 1.3.1.9); trans-2-enoyl-CoA reductase (NAD(+)) (EC 1.3.1.44). Genes: fabV (GNP35_11505, A0A6N8FAA1)
  a 2,3-saturated acyl-[ACP] + NAD(+) = a (2E)-enoyl-[ACP] + NADH + H(+) [RHEA:10240]
  a 2,3-saturated acyl-CoA + NAD(+) = a (2E)-enoyl-CoA + NADH + H(+) [RHEA:18177]
Member: beta-ketoacyl-[acyl-carrier-protein] synthase III (EC 2.3.1.180). Genes: fabH (GNP35_05320, A0A6N8F6G7)
  malonyl-[ACP] + acetyl-CoA + H(+) = 3-oxobutanoyl-[ACP] + CO2 + CoA [RHEA:12080]
Member: 3-hydroxyacyl-[acyl-carrier-protein] dehydratase (EC 4.2.1.59); trans-2-decenoyl-[acyl-carrier-protein] isomerase (EC 5.3.3.14). Genes: fabA (GNP35_03990, A0A6N8F694)
  a (3R)-hydroxyacyl-[ACP] = a (2E)-enoyl-[ACP] + H2O [RHEA:13097]
  (3R)-hydroxydecanoyl-[ACP] = (2E)-decenoyl-[ACP] + H2O [RHEA:41860]
  (2E)-decenoyl-[ACP] = (3Z)-decenoyl-[ACP] [RHEA:23568]
Member: 3-oxoacyl-[acyl-carrier-protein] reductase (EC 1.1.1.100). Genes: fabG (GNP35_05310, A0A6N8FC52)
  a (3R)-hydroxyacyl-[ACP] + NADP(+) = a 3-oxoacyl-[ACP] + NADPH + H(+) [RHEA:17397]
Member: beta-ketoacyl-[acyl-carrier-protein] synthase I (EC 2.3.1.41). Genes: fabB (GNP35_06330, A0A6N8F7H1)
  a fatty acyl-[ACP] + malonyl-[ACP] + H(+) = a 3-oxoacyl-[ACP] + holo-[ACP] + CO2 [RHEA:22836]
  (3Z)-decenoyl-[ACP] + malonyl-[ACP] + H(+) = 3-oxo-(5Z)-dodecenoyl-[ACP] + holo-[ACP] + CO2 [RHEA:54940]
Member: beta-ketoacyl-[acyl-carrier-protein] synthase I (EC 2.3.1.41); beta-ketoacyl-[acyl-carrier-protein] synthase II (EC 2.3.1.179). Genes: fabF (GNP35_05300, A0A6N8F938)
  a fatty acyl-[ACP] + malonyl-[ACP] + H(+) = a 3-oxoacyl-[ACP] + holo-[ACP] + CO2 [RHEA:22836]
  (9Z)-hexadecenoyl-[ACP] + malonyl-[ACP] + H(+) = 3-oxo-(11Z)-octadecenoyl-[ACP] + holo-[ACP] + CO2 [RHEA:55040]
Other members. Genes: GNP35_09945 (A0A6N8F884), acpP (GNP35_05305, A0A6N8FAE4)
